Lipid metabolism > glycerolipid biosynthesis > phosphatidylethanolamine > mitochondrial phosphatidylserine decarboxylation pathway > phosphatidylserine-transfer-dependent route
Oryza brachyantha, MapMan bin assignment (PLAZA 5.0)

Identifier: 5.2.4.3.1
Parent bin: Lipid metabolism > glycerolipid biosynthesis > phosphatidylethanolamine > mitochondrial phosphatidylserine decarboxylation pathway
Child terms with annotated genes: Lipid metabolism > glycerolipid biosynthesis > phosphatidylethanolamine > mitochondrial phosphatidylserine decarboxylation pathway > phosphatidylserine-transfer-dependent route > UPS2-Mdm35 phospholipid transfer complex (3)

Lipid metabolism > glycerolipid biosynthesis > phosphatidylethanolamine > mitochondrial phosphatidylserine decarboxylation pathway > phosphatidylserine-transfer-dependent route > UPS2-Mdm35 phospholipid transfer complex (3):
- LOC102720072 (uncharacterized protein At4g33100)
- OB02G37440
- LOC102703998 (PRELI domain containing protein 3A-like)
